Organism: Microbacterium aurantiacum. Proteins placed by automatic annotation (unreviewed entries).

Sub-pathway: 2,5-dioxopentanoate from D-glucarate
Step 2 of 2: 5-dehydro-4-deoxyglucarate dehydratase (EC 4.2.1.41). Genes: XI38_04490 (A0A0M8MG47)
  5-dehydro-4-deoxy-D-glucarate + H(+) = 2,5-dioxopentanoate + CO2 + H2O [RHEA:24608]

Pathway: D-glucarate degradation (carbohydrate acid metabolism) in Microbacterium aurantiacum.
